Organism: Streptococcus pneumoniae Taiwan19F-14
Source: SPNE487213Cyc 17.0 (computationally predicted pathway/genome database)

Steps:
1. a palmitoyl-[acp] + malonyl-CoA + H+ => a 3-oxo-stearoyl-[acp] + CO2 + coenzyme A (EC 2.3.1.41)
   enzyme: 3-oxoacyl-(acyl carrier protein) synthase II, encoded by fabF (SPT_0459); located in cytoplasm
2. a 3-oxo-stearoyl-[acp] + NADPH + H+ => a (R)-3-hydroxystearoyl-[acp] + NADP+ (EC 2.3.1.86, 1.1.1.100)
   enzyme: 3-ketoacyl-ACP reductase, encoded by fabG (SPT_0458); located in cytoplasm
3. a (R)-3-hydroxystearoyl-[acp] => a trans-octadec-2-enoyl-[acp] + H2O (EC 2.3.1.86, 4.2.1.59)
   no enzyme is linked to this step in the database
4. a trans-octadec-2-enoyl-[acp] + NADH + H+ => a stearoyl-[acp] + NAD+ (EC 1.3.1.9)
   no enzyme is linked to this step in the database
5. a stearoyl-[acp] + H2O => stearate + a holo-[acyl-carrier protein] + H+ (EC 3.1.2.14)
   no enzyme is linked to this step in the database

Genes (3): fabF, fabG, SPT_0456

This is the pathway stearate biosynthesis II (bacteria and plants)

Identifier: PWY-5989
Synonyms: stearic acid biosynthesis
Pathway class: Stearate Biosynthesis
Linked pathways: a palmitoyl-[acp] -> palmitate biosynthesis II (bacteria and plants); palmitate -> palmitate biosynthesis II (bacteria and plants)
Evidence: computational
